EMBL GEMs Bacillus korlensis NBRC 107688: Transport
Organism: Bacillus korlensis NBRC 107688
113 reactions and 134 genes.
The model file names no subsystems; reactions are grouped by the subsystem or pathway that their identifiers have in BiGG, VMH, KEGG or MetaCyc, so a group may be only a fragment of its pathway.

1. 2  hydroxymethyl phenol transport inout via proton symport (2HXMPt6)
   H+ [extracellular space] + 2 Hydroxymethyl phenol [extracellular space] <-> H+ [cytosol] + 2 Hydroxymethyl phenol [cytosol]

2. 2 Phosphoglycolate transport inout via proton symport (2PGLYCt6)
   H+ [extracellular space] + 2-Phosphoglycolate [extracellular space] <-> 2-Phosphoglycolate [cytosol] + H+ [cytosol]

3. 3  AMP transport inout via proton symport (3AMPt6)
   3'-AMP [extracellular space] + H+ [extracellular space] <-> H+ [cytosol] + 3'-AMP [cytosol]

4. 3  CMP transport in via proton symport (3CMPt6)
   3'-cmp [extracellular space] + H+ [extracellular space] <-> H+ [cytosol] + 3'-cmp [cytosol]

5. Guanosine 3  phsophate transport inout via proton symport (3GMPt6)
   3'-GMP [extracellular space] + H+ [extracellular space] <-> H+ [cytosol] + 3'-GMP [cytosol]

6. 3  UMP transport in via proton symport (3UMPt6)
   3'-UMP [extracellular space] + H+ [extracellular space] <-> H+ [cytosol] + 3'-UMP [cytosol]

7. L arabinitol transport via passive diffusion (ABTt_1)
   L Arabinitol [extracellular space] <-> L Arabinitol [cytosol]

8. N-Acetyl-D-glucosamine transport via PEP:Pyr PTS (ACGApts)
   Phosphoenolpyruvate [cytosol] + N-Acetyl-D-glucosamine [extracellular space] -> N-Acetyl-D-glucosamine 6-phosphate [cytosol] + Pyruvate [cytosol]
   Genes: WP_066055548.1

9. Agmatine/putrescine antiporter (periplasm) (AGMPTRCtpp)
   Putrescine [cytosol] + Agmatine [periplasm] <-> Agmatine [cytosol] + Putrescine [periplasm]
   Genes: WP_066047962.1

10. L-arabinose transport via ABC system (ARBabc), EC 3.6.3.17
   ATP [cytosol] + H2O [cytosol] + L-Arabinose [extracellular space] -> ADP [cytosol] + L-Arabinose [cytosol] + H+ [cytosol] + Phosphate [cytosol]
   Genes: WP_066053849.1 and WP_066057695.1 and WP_084362143.1

11. L-arabinose transport via proton symport (ARBt2r)
   L-Arabinose [extracellular space] + H+ [extracellular space] <-> L-Arabinose [cytosol] + H+ [cytosol]
   Genes: WP_066051004.1

12. Arbutin transport via PEPPyr PTS (ARBTpts)
   Phosphoenolpyruvate [cytosol] + Arbutin [extracellular space] -> Arbutin 6-phosphate [cytosol] + Pyruvate [cytosol]

13. Beta Alanine transport in via proton symport (BALAt2r)
   Beta-Alanine [extracellular space] + H+ [extracellular space] -> Beta-Alanine [cytosol] + H+ [cytosol]
   Genes: WP_066056194.1

14. R R  butanediol transport (BTDt_RR)
   R R 2 3 Butanediol [cytosol] <-> R R 2 3 Butanediol [extracellular space]

15. Butanesulfonate transport via ABC system (BUTSabc)
   ATP [cytosol] + H2O [cytosol] + Butanesulfonate [extracellular space] -> ADP [cytosol] + H+ [cytosol] + Phosphate [cytosol] + Butanesulfonate [cytosol]
   Genes: WP_066056593.1 and WP_066056649.1 and WP_084361965.1

16. Calcium efflux  via ABC system (CA2abc1), EC 3.6.3, 3.6.3.8
   ATP [cytosol] + Calcium [cytosol] + H2O [cytosol] -> ADP [cytosol] + H+ [cytosol] + Phosphate [cytosol] + Calcium [extracellular space]
   Genes: WP_066053082.1

17. Calcium transport inout via proton antiporter (CAt4)
   Calcium [cytosol] + H+ [extracellular space] <-> H+ [cytosol] + Calcium [extracellular space]
   Genes: WP_066052724.1

18. Cadmium transport out via ABC system (CD2abc1), EC 3.6.3.46
   ATP [cytosol] + Cadmium [cytosol] + H2O [cytosol] -> ADP [cytosol] + H+ [cytosol] + Phosphate [cytosol] + Cadmium [extracellular space]
   Genes: WP_066052714.1

19. Cadminum transport out via antiport (CD2t4)
   Cadmium [cytosol] + H+ [extracellular space] + Potassium [extracellular space] -> H+ [cytosol] + Potassium [cytosol] + Cadmium [extracellular space]
   Genes: WP_066056180.1

20. Choline sulfate transport in via ABC system (CHOLSabc_1)
   ATP [cytosol] + H2O [cytosol] + Choline sulfate [extracellular space] -> ADP [cytosol] + H+ [cytosol] + Phosphate [cytosol] + Choline sulfate [cytosol]

21. Cobalt transport via ABC system (COabc)
   ATP [cytosol] + H2O [cytosol] + Co2+ [extracellular space] -> ADP [cytosol] + Co2+ [cytosol] + H+ [cytosol] + Phosphate [cytosol]
   Genes: (WP_066055172.1 and WP_066055175.1 and WP_066055178.1) or (WP_066058489.1 and WP_066058492.1 and WP_066058669.1)

22. Copper export via ATPase (Cut1), EC 3.6.3.4
   ATP [cytosol] + Cu2+ [cytosol] + H2O [cytosol] -> ADP [cytosol] + H+ [cytosol] + Phosphate [cytosol] + Cu2+ [extracellular space]
   Genes: WP_066055105.1

23. Cytidine transport in via proton symport (CYTDt2)
   Cytidine [extracellular space] + H+ [extracellular space] -> Cytidine [cytosol] + H+ [cytosol]
   Genes: WP_066054203.1 or WP_066057720.1

24. D-alanine transport via proton symport (DALAt2r)
   D-Alanine [extracellular space] + H+ [extracellular space] <-> D-Alanine [cytosol] + H+ [cytosol]
   Genes: WP_066048053.1 or WP_066048113.1 or WP_066054481.1

25. Dextrin transport in via proton symport (DEXTRINt2)
   H+ [extracellular space] + Dextrin [extracellular space] -> H+ [cytosol] + Dextrin [cytosol]

26. Dipeptide transport via ABC system  cgly (DIPEPabc15)
   ATP [cytosol] + H2O [cytosol] + Cys-Gly [extracellular space] -> ADP [cytosol] + Cys-Gly [cytosol] + H+ [cytosol] + Phosphate [cytosol]
   Genes: WP_066054831.1 and WP_066054835.1 and WP_066054838.1 and WP_066054841.1

27. D-serine transport via proton symport (DSERt2)
   H+ [extracellular space] + D-Serine [extracellular space] <-> H+ [cytosol] + D-Serine [cytosol]
   Genes: WP_066054481.1

28. Ethanolamine transport inout via proton symport (ETHAt6)
   Ethanolamine [extracellular space] + H+ [extracellular space] -> Ethanolamine [cytosol] + H+ [cytosol]
   Genes: WP_066054197.1

29. Ethanesulfonate transport via ABC system (ETHSabc)
   ATP [cytosol] + H2O [cytosol] + Ethanesulfonate [extracellular space] -> ADP [cytosol] + H+ [cytosol] + Phosphate [cytosol] + Ethanesulfonate [cytosol]
   Genes: WP_066056593.1 and WP_066056649.1 and WP_084361965.1

30. Iron (II) transport via ABC system (FE2abc)
   ATP [cytosol] + H2O [cytosol] + Fe2+ [extracellular space] -> ADP [cytosol] + Fe2+ [cytosol] + H+ [cytosol] + Phosphate [cytosol]
   Genes: WP_066050088.1 or WP_066058880.1 or WP_066059777.1

31. Iron  III  dicitrate transport via ABC system (FEDCabc)
   ATP [cytosol] + H2O [cytosol] + 2 Citrate [extracellular space] + Fe3+ [extracellular space] -> ADP [cytosol] + 2 Citrate [cytosol] + Fe3+ [cytosol] + H+ [cytosol] + Phosphate [cytosol]
   Genes: WP_066055311.1 and WP_066055315.1 and WP_066055318.1

32. D-fructose transport via PEP:Pyr PTS (FRUpts)
   Phosphoenolpyruvate [cytosol] + D-Fructose [extracellular space] -> D-Fructose 1-phosphate [cytosol] + Pyruvate [cytosol]
   Genes: WP_066047987.1 or (WP_066047987.1 and WP_066058108.1 and WP_066058111.1)

33. Fumarate reversible transport via symport (FUMt2r)
   Fumarate [extracellular space] + H+ [extracellular space] <-> Fumarate [cytosol] + H+ [cytosol]
   Genes: WP_066052386.1 or WP_066059684.1

34. Galactitol transport via PEP:Pyr PTS (GALTpts)
   Phosphoenolpyruvate [cytosol] + Galactitol [extracellular space] -> Galactitol 1-phosphate [cytosol] + Pyruvate [cytosol]
   Genes: WP_066053538.1 and WP_066053546.1 and WP_066054064.1

35. D-galacturonate transport via proton symport, reversible (GALURt2r)
   D-Galacturonate [extracellular space] + H+ [extracellular space] <-> D-Galacturonate [cytosol] + H+ [cytosol]
   Genes: WP_066047989.1 or WP_066052160.1 or WP_066053833.1

36. D gluconate transport via proton symport (GLCNt2ir)
   H+ [extracellular space] + D Gluconate [extracellular space] -> H+ [cytosol] + D Gluconate [cytosol]
   Genes: WP_066054171.1

37. D-gluconate transport via proton symport, reversible (GLCNt2r)
   D-Gluconate [extracellular space] + H+ [extracellular space] <-> D-Gluconate [cytosol] + H+ [cytosol]
   Genes: WP_066052194.1

38. D-glucose transport via PEP:Pyr PTS (GLCpts)
   Phosphoenolpyruvate [cytosol] + D-Glucose [extracellular space] -> D-Glucose 6-phosphate [cytosol] + Pyruvate [cytosol]
   Genes: WP_066057138.1 and WP_066058108.1 and WP_066058111.1

39. D-glucuronate transport via proton symport, reversible (GLCURt2r)
   D-Glucuronate [extracellular space] + H+ [extracellular space] <-> D-Glucuronate [cytosol] + H+ [cytosol]
   Genes: WP_066047989.1 or WP_066052160.1 or WP_066053833.1 or WP_066054451.1

40. L-glutamine transport via ABC system (GLNabc), EC 3.6.3.21
   ATP [cytosol] + H2O [cytosol] + L-Glutamine [extracellular space] -> ADP [cytosol] + L-Glutamine [cytosol] + H+ [cytosol] + Phosphate [cytosol]
   Genes: (WP_066052511.1 and WP_066052514.1 and WP_066052517.1) or (WP_066052528.1 and WP_066052531.1 and WP_066054465.1)

41. L-glutamate transport via ABC system (GLUabc), EC 3.6.3.21
   ATP [cytosol] + H2O [cytosol] + L-Glutamate [extracellular space] -> ADP [cytosol] + L-Glutamate [cytosol] + H+ [cytosol] + Phosphate [cytosol]
   Genes: WP_066052534.1 and WP_066054128.1

42. Glucan transport via ATP transporter (GLUCAN2abc)
   ATP [cytosol] + H2O [cytosol] + Beta-1,3/1,4-glucan (Barley, n=6, Glc beta1->3,4 Glc) [extracellular space] -> ADP [cytosol] + H+ [cytosol] + Phosphate [cytosol] + Beta-1,3/1,4-glucan (Barley, n=6, Glc beta1->3,4 Glc) [cytosol]

43. Glucan transport via ATP transporter (GLUCANabc)
   ATP [cytosol] + H2O [cytosol] + Beta-1,3/1,4-glucan (Barley, n=4, Glc beta1->3,4 Glc) [extracellular space] -> ADP [cytosol] + H+ [cytosol] + Phosphate [cytosol] + Beta-1,3/1,4-glucan (Barley, n=4, Glc beta1->3,4 Glc) [cytosol]

44. Na+/glutamate symport (GLUt4)
   L-Glutamate [extracellular space] + Sodium [extracellular space] -> L-Glutamate [cytosol] + Sodium [cytosol]
   Genes: WP_066056744.1

45. Glycine betaine transport via ABC system (GLYBabc)
   ATP [cytosol] + H2O [cytosol] + Glycine betaine [extracellular space] -> ADP [cytosol] + Glycine betaine [cytosol] + H+ [cytosol] + Phosphate [cytosol]
   Genes: WP_066057108.1 and WP_066057111.1 and WP_066057114.1

46. Glycine betaine transport via proton symport, reversible (GLYBt2r)
   Glycine betaine [extracellular space] + H+ [extracellular space] <-> Glycine betaine [cytosol] + H+ [cytosol]
   Genes: WP_066050871.1

47. Hexadecanoate transport via proton symport (HDCAt2pp)
   H+ [periplasm] + Hexadecanoate (n-C16:0) [periplasm] -> H+ [cytosol] + Hexadecanoate (n-C16:0) [cytosol]
   Genes: WP_066052700.1

48. Hexanesulfonate transport via ABC system (HEXSabc)
   ATP [cytosol] + H2O [cytosol] + Hexanesulfonate [extracellular space] -> ADP [cytosol] + H+ [cytosol] + Phosphate [cytosol] + Hexanesulfonate [cytosol]
   Genes: WP_066056593.1 and WP_066056649.1 and WP_084361965.1

49. L histidine reversible transport via proton symport (HISt2r)
   H+ [extracellular space] + L-Histidine [extracellular space] <-> H+ [cytosol] + L-Histidine [cytosol]
   Genes: WP_066047962.1

50. Ydroxyphenylacetate transport in via proton symporter (HPACt2r)
   H+ [extracellular space] + 4-Hydroxyphenylacetate [extracellular space] <-> H+ [cytosol] + 4-Hydroxyphenylacetate [cytosol]

51. Hydroquinone transport inout via proton symport (HQNt6)
   H+ [extracellular space] + Hydroquinone [extracellular space] <-> H+ [cytosol] + Hydroquinone [cytosol]

52. L isoleucine reversible transport via proton symport (ILEt2r)
   H+ [extracellular space] + L-Isoleucine [extracellular space] <-> H+ [cytosol] + L-Isoleucine [cytosol]
   Genes: WP_066053756.1

53. Inositol transport in via proton symport (INSTt2)
   H+ [extracellular space] + Myo-Inositol [extracellular space] <-> H+ [cytosol] + Myo-Inositol [cytosol]
   Genes: WP_066048513.1

54. Isethionate transport via ABC system (ISTNTabc)
   ATP [cytosol] + H2O [cytosol] + Isethionate [extracellular space] -> ADP [cytosol] + H+ [cytosol] + Phosphate [cytosol] + Isethionate [cytosol]
   Genes: WP_066056593.1 and WP_066056649.1 and WP_084361965.1

55. Potassium transport via uniport (facilitated diffusion) (Kt1)
   Potassium [extracellular space] -> Potassium [cytosol]
   Genes: WP_066056126.1

56. Lactose transport via ABC system (import) (LCTSabc)
   ATP [cytosol] + H2O [cytosol] + Lactose [extracellular space] -> ADP [cytosol] + H+ [cytosol] + Lactose [cytosol] + Phosphate [cytosol]
   Genes: WP_066053607.1 and WP_066053610.1 and WP_066057746.1

57. L leucine reversible transport via proton symport (LEUt2r)
   H+ [extracellular space] + L-Leucine [extracellular space] <-> H+ [cytosol] + L-Leucine [cytosol]
   Genes: WP_066053756.1

58. Laminoribiose transport via ABC-transporter (LMN2abc)
   ATP [cytosol] + H2O [cytosol] + Laminaribiose [extracellular space] -> ADP [cytosol] + H+ [cytosol] + Phosphate [cytosol] + Laminaribiose [cytosol]

59. L lysine transport out via proton antiport reversible (LYSt3r)
   L-Lysine [cytosol] + H+ [extracellular space] -> H+ [cytosol] + L-Lysine [extracellular space]
   Genes: WP_066051664.1 or WP_066052606.1

60. Malate HNa lactate antiporter (MALt10)
   L-Lactate [cytosol] + Sodium [cytosol] + 2 H+ [extracellular space] + L-Malate [extracellular space] -> 2 H+ [cytosol] + L-Malate [cytosol] + L-Lactate [extracellular space] + Sodium [extracellular space]
   Genes: WP_084362179.1

61. L malate reversible transport via proton symport (MALt2r)
   H+ [extracellular space] + L-Malate [extracellular space] <-> H+ [cytosol] + L-Malate [cytosol]
   Genes: WP_066052386.1 or WP_066059684.1

62. Maltose transport via ABC system (MALTabc), EC 3.6.3.19
   ATP [cytosol] + H2O [cytosol] + Maltose [extracellular space] -> ADP [cytosol] + H+ [cytosol] + Maltose [cytosol] + Phosphate [cytosol]
   Genes: (WP_066051040.1 and WP_066051323.1 and WP_084361998.1) or (WP_066054605.1 and WP_066054609.1 and WP_066054614.1)

63. MALTHPabc
   ATP [cytosol] + H2O [cytosol] + Maltoheptaose [extracellular space] -> ADP [cytosol] + H+ [cytosol] + Maltoheptaose [cytosol] + Phosphate [cytosol]

64. Maltose transport via PEP:Pyr PTS (MALTpts)
   Phosphoenolpyruvate [cytosol] + Maltose [extracellular space] -> Maltose 6'-phosphate [cytosol] + Pyruvate [cytosol]

65. D-mannose transport via PEP:Pyr PTS (MANpts)
   Phosphoenolpyruvate [cytosol] + D-Mannose [extracellular space] -> D-Mannose 6-phosphate [cytosol] + Pyruvate [cytosol]
   Genes: WP_066059012.1

66. L-methionine transport via ABC system (METabc)
   ATP [cytosol] + H2O [cytosol] + L-Methionine [extracellular space] -> ADP [cytosol] + H+ [cytosol] + L-Methionine [cytosol] + Phosphate [cytosol]
   Genes: (WP_066055117.1 and WP_066055121.1 and WP_066055124.1) or (WP_066055390.1 and WP_066055393.1 and WP_066055396.1) or (WP_066059537.1 and WP_066059541.1 and WP_066059544.1)

67. L methionine S oxide transport via ABC system (METSabc)
   ATP [cytosol] + H2O [cytosol] + L Methionine S oxide [extracellular space] -> ADP [cytosol] + H+ [cytosol] + Phosphate [cytosol] + L Methionine S oxide [cytosol]
   Genes: (WP_066055390.1 and WP_066055393.1 and WP_066055396.1) or (WP_066059537.1 and WP_066059541.1 and WP_066059544.1)

68. L methionine R oxide transport via ABC system (METSRabc)
   ATP [cytosol] + H2O [cytosol] + L methionine R oxide [extracellular space] -> ADP [cytosol] + H+ [cytosol] + Phosphate [cytosol] + L methionine R oxide [cytosol]
   Genes: (WP_066055390.1 and WP_066055393.1 and WP_066055396.1) or (WP_066059537.1 and WP_066059541.1 and WP_066059544.1)

69. Magnesium transport in/out via permease (no H+) (MGt5)
   Magnesium [extracellular space] -> Magnesium [cytosol]
   Genes: WP_066048153.1 or WP_066059065.1

70. Manganese transport via ABC system (MNabc), EC 3.6.3.35
   ATP [cytosol] + H2O [cytosol] + Mn2+ [extracellular space] -> ADP [cytosol] + H+ [cytosol] + Mn2+ [cytosol] + Phosphate [cytosol]
   Genes: WP_066057593.1 or (WP_066049730.1 and WP_066050551.1)

71. Mannitol transport via PEP:Pyr PTS (MNLpts)
   Phosphoenolpyruvate [cytosol] + D-Mannitol [extracellular space] -> D-Mannitol 1-phosphate [cytosol] + Pyruvate [cytosol]
   Genes: WP_066058108.1 and WP_066058111.1 and WP_066059102.1

72. Molybdate transport via ABC system (MOBDabc), EC 3.6.3.29
   ATP [cytosol] + H2O [cytosol] + Molybdate [extracellular space] -> ADP [cytosol] + H+ [cytosol] + Molybdate [cytosol] + Phosphate [cytosol]
   Genes: WP_066048225.1 and WP_066049517.1 and WP_066055307.1

73. Methanesulfonate transport via ABC system (MSO3abc)
   ATP [cytosol] + H2O [cytosol] + Methanesulfonate [extracellular space] -> ADP [cytosol] + H+ [cytosol] + Methanesulfonate [cytosol] + Phosphate [cytosol]
   Genes: WP_066056593.1 and WP_066056649.1 and WP_084361965.1

74. Sodium proton antiporter (H:NA is 2) (NAt3_2)
   Sodium [cytosol] + 2 H+ [extracellular space] -> 2 H+ [cytosol] + Sodium [extracellular space]
   Genes: WP_066055528.1

75. Ammonia ireversible transport (periplasm) (NH4tpp_1)
   H+ [periplasm] + Ammonium [periplasm] -> H+ [cytosol] + Ammonium [cytosol]
   Genes: WP_066054990.1 or WP_066056541.1

76. Nickel transport via ABC system (NIabc), EC 3.6.3.24
   ATP [cytosol] + H2O [cytosol] + Nickel [extracellular space] -> ADP [cytosol] + H+ [cytosol] + Nickel [cytosol] + Phosphate [cytosol]

77. Nitrate transport in via proton symport (NO3t2)
   H+ [extracellular space] + Nitrate [extracellular space] -> H+ [cytosol] + Nitrate [cytosol]
   Genes: WP_066056481.1

78. O-antigen unit (O5) translocase (OAO5t3pp)
   H+ [periplasm] + Undecaprenyl diphosphate galactose-rhamnose-mannose-abequose-acetyl [cytosol] -> H+ [cytosol] + Undecaprenyl diphosphate galactose-rhamnose-mannose-abequose-acetyl [periplasm]

79. O-antigen unit (O5) translocase (OAO5t3ex)
   Undecaprenyl diphosphate galactose-rhamnose-mannose-abequose-acetyl [periplasm] -> Undecaprenyl diphosphate galactose-rhamnose-mannose-abequose-acetyl [extracellular space]

80. Ornithine transport in via proton symport (ORNt2)
   H+ [extracellular space] + L Ornithine [extracellular space] -> H+ [cytosol] + L Ornithine [cytosol]
   Genes: WP_066052508.1

81. L phenylalanine reversible transport via proton symport (PHEt2r)
   H+ [extracellular space] + L-Phenylalanine [extracellular space] <-> H+ [cytosol] + L-Phenylalanine [cytosol]
   Genes: WP_066047962.1

82. Phosphate transport via ABC system (PIabc), EC 3.6.3.27
   ATP [cytosol] + H2O [cytosol] + Phosphate [extracellular space] -> ADP [cytosol] + H+ [cytosol] + 2 Phosphate [cytosol]
   Genes: WP_066049684.1 and WP_066049687.1 and WP_066049689.1 and WP_066049693.1

83. Phosphate transport in/out via three Na+ symporter (PIt7)
   3 Sodium [extracellular space] + Phosphate [extracellular space] -> 3 Sodium [cytosol] + Phosphate [cytosol]
   Genes: WP_066049814.1 or WP_066050548.1

84. L-proline transport via ABC system (PROabc)
   ATP [cytosol] + H2O [cytosol] + L-Proline [extracellular space] -> ADP [cytosol] + H+ [cytosol] + Phosphate [cytosol] + L-Proline [cytosol]
   Genes: WP_066057108.1 and WP_066057111.1 and WP_066057114.1

85. Raffinose transport in via proton symport (RAFFINt2)
   H+ [extracellular space] + Raffinose [extracellular space] -> H+ [cytosol] + Raffinose [cytosol]

86. Riboflavin transport in via proton symport (RIBFLVt2)
   H+ [extracellular space] + Riboflavin [extracellular space] -> H+ [cytosol] + Riboflavin [cytosol]
   Genes: WP_066047496.1

87. L serine reversible transport via proton symport (SERt2r)
   H+ [extracellular space] + L-Serine [extracellular space] <-> H+ [cytosol] + L-Serine [cytosol]
   Genes: WP_066054481.1

88. Sulfate transport in via proton symport (SO4t2)
   H+ [extracellular space] + Sulfate [extracellular space] -> H+ [cytosol] + Sulfate [cytosol]
   Genes: WP_066051915.1 or WP_066053984.1 or WP_066056699.1 or WP_066058673.1

89. Sulfur diffusion (St)
   Sulfur [extracellular space] <-> Sulfur [cytosol]
   Genes: none (spontaneous)

90. Sucrose transport via PEP:Pyr PTS (SUCpts)
   Phosphoenolpyruvate [cytosol] + Sucrose [extracellular space] -> Pyruvate [cytosol] + Sucrose 6-phosphate [cytosol]
   Genes: WP_066051686.1 or (WP_066052172.1 and WP_066058108.1 and WP_066058111.1)

91. Sulfoacetate transport via ABC system (SULAabc)
   ATP [cytosol] + H2O [cytosol] + Sulfoacetate [extracellular space] -> ADP [cytosol] + H+ [cytosol] + Phosphate [cytosol] + Sulfoacetate [cytosol]
   Genes: WP_066056593.1 and WP_066056649.1 and WP_084361965.1

92. Sulfate transport via ABC system (SULabc), EC 3.6.3.25
   ATP [cytosol] + H2O [cytosol] + Sulfate [extracellular space] -> ADP [cytosol] + H+ [cytosol] + Phosphate [cytosol] + Sulfate [cytosol]
   Genes: WP_066056699.1

93. Taurine transport via ABC system (TAURabc), EC 3.6.3.36
   ATP [cytosol] + H2O [cytosol] + Taurine [extracellular space] -> ADP [cytosol] + H+ [cytosol] + Phosphate [cytosol] + Taurine [cytosol]
   Genes: WP_066056593.1 and WP_066056649.1 and WP_084361965.1

94. Thymidine transport in via proton symport (THMDt2)
   H+ [extracellular space] + Thymidine [extracellular space] -> H+ [cytosol] + Thymidine [cytosol]
   Genes: WP_066054203.1 or WP_066057720.1

95. L threonine reversible transport via proton symport (THRt2r)
   H+ [extracellular space] + L-Threonine [extracellular space] <-> H+ [cytosol] + L-Threonine [cytosol]
   Genes: WP_066052767.1

96. Trehalose transport via PEP:Pyr PTS (TREpts), EC 2.7.1.69
   Phosphoenolpyruvate [cytosol] + Trehalose [extracellular space] -> Pyruvate [cytosol] + Alpha,alpha'-Trehalose 6-phosphate [cytosol]

97. L tryptophan reversible transport via proton symport (TRPt2r)
   H+ [extracellular space] + L-Tryptophan [extracellular space] <-> H+ [cytosol] + L-Tryptophan [cytosol]
   Genes: WP_066047962.1 or WP_066058982.1

98. Thiosulfate transport via ABC system (TSULabc), EC 3.6.3.25
   ATP [cytosol] + H2O [cytosol] + Thiosulfate [extracellular space] -> ADP [cytosol] + H+ [cytosol] + Phosphate [cytosol] + Thiosulfate [cytosol]
   Genes: WP_066056699.1

99. L tyrosine reversible transport via proton symport (TYRt2r)
   H+ [extracellular space] + L-Tyrosine [extracellular space] <-> H+ [cytosol] + L-Tyrosine [cytosol]
   Genes: WP_066047962.1

100. Uracil transport in via proton symport (URAt2)
   H+ [extracellular space] + Uracil [extracellular space] -> H+ [cytosol] + Uracil [cytosol]
   Genes: WP_066049205.1 or WP_066053057.1

101. Urate permease (URATEt_1)
   H+ [extracellular space] + Urate [extracellular space] <-> H+ [cytosol] + Urate [cytosol]
   Genes: WP_066056158.1

102. L valine reversible transport via proton symport (VALt2r)
   H+ [extracellular space] + L-Valine [extracellular space] <-> H+ [cytosol] + L-Valine [cytosol]
   Genes: WP_066053756.1

103. Xanthine transport in via proton symport (XANt2)
   H+ [extracellular space] + Xanthine [extracellular space] -> H+ [cytosol] + Xanthine [cytosol]
   Genes: WP_066056158.1

104. Xylotriose ABC transport (XYL3abc)
   ATP [cytosol] + H2O [cytosol] + Xylotriose [extracellular space] -> ADP [cytosol] + H+ [cytosol] + Phosphate [cytosol] + Xylotriose [cytosol]

105. D-xylose transport via ABC system (XYLabc)
   ATP [cytosol] + H2O [cytosol] + D-Xylose [extracellular space] -> ADP [cytosol] + H+ [cytosol] + Phosphate [cytosol] + D-Xylose [cytosol]
   Genes: WP_066054270.1 and WP_066054272.1 and WP_066054282.1

106. Oligo-xylan ABC transport (XYLANabc)
   ATP [cytosol] + H2O [cytosol] + Xylan (4 backbone units, 1 glcur side chain) [extracellular space] -> ADP [cytosol] + H+ [cytosol] + Phosphate [cytosol] + Xylan (4 backbone units, 1 glcur side chain) [cytosol]

107. Xylobiose ABC transport (XYLBabc)
   ATP [cytosol] + H2O [cytosol] + Xylobiose [extracellular space] -> ADP [cytosol] + H+ [cytosol] + Phosphate [cytosol] + Xylobiose [cytosol]

108. Nitrite transport in via proton symport, reversible (NO2t2r)
   H+ [extracellular space] + Nitrite [extracellular space] <-> H+ [cytosol] + Nitrite [cytosol]
   Genes: WP_066048036.1

109. Nitrite transport out via proton antiport (NO2t3)
   Nitrite [cytosol] + H+ [extracellular space] -> H+ [cytosol] + Nitrite [extracellular space]
   Genes: WP_066048036.1

110. D-ribose transport via ABC system (RIBabc), EC 3.6.3.17
   ATP [cytosol] + H2O [cytosol] + D-Ribose [extracellular space] -> ADP [cytosol] + H+ [cytosol] + Phosphate [cytosol] + D-Ribose [cytosol]
   Genes: (WP_066048479.1 and WP_066054068.1 and WP_066054541.1) or (WP_066055969.1 and WP_066055971.1 and WP_066055975.1 and WP_066055981.1)

111. D ribose transport out via ABC system (RIBabc1)
   ATP [cytosol] + H2O [cytosol] + D-Ribose [cytosol] -> ADP [cytosol] + H+ [cytosol] + Phosphate [cytosol] + D-Ribose [extracellular space]
   Genes: WP_066055969.1 and WP_066055971.1 and WP_066055975.1 and WP_066055981.1

112. Zinc transport out via antiport (ZN2t4)
   Zinc [cytosol] + H+ [extracellular space] + Potassium [extracellular space] -> H+ [cytosol] + Potassium [cytosol] + Zinc [extracellular space]
   Genes: WP_066056180.1

113. Zinc transport via ABC system (ZNabc), EC 3.6.3.5
   ATP [cytosol] + H2O [cytosol] + Zinc [extracellular space] -> ADP [cytosol] + H+ [cytosol] + Phosphate [cytosol] + Zinc [cytosol]
   Genes: WP_066057593.1 or (WP_066049730.1 and WP_066050551.1)